TOR1A: predicted functional interactions
Reactome functional interaction network. Organism: Homo sapiens.

- TOR1A has a predicted functional interaction (classifier score) with TOR1B (0.93).